Organism: Gordonia rhizosphera NBRC 16068. Proteins placed by automatic annotation (unreviewed entries).

Sub-pathway: XMP from IMP
Step 1 of 1: IMP dehydrogenase (EC 1.1.1.205). Genes: guaB (GORHZ_189_00090, K6W0N6)
  IMP + NAD(+) + H2O = XMP + NADH + H(+) [RHEA:11708]

Pathway: XMP biosynthesis via de novo pathway (purine metabolism) in Gordonia rhizosphera NBRC 16068.
